A KEGG organism pathway
Organism: Paracoccus sp. Arc7-R13 (Prokaryotes > Bacteria > Alphaproteobacteria > Paracoccus)
Projected from a reference pathway through KEGG orthologs, so not all of it need apply to this organism.

[Reactions]
- 3-Oxo-OPC8-CoA => OPC6-CoA. OPC6-CoA + Acetyl-CoA <=> CoA + 3-Oxo-OPC8-CoA (R07891, EC 2.3.1.16). Catalysed by acetyl-CoA acyltransferase: EOJ32_03580.
- 3-Oxo-OPC6-CoA => OPC4-CoA. OPC4-CoA + Acetyl-CoA <=> CoA + 3-Oxo-OPC6-CoA (R07895, EC 2.3.1.16). Catalysed by acetyl-CoA acyltransferase: EOJ32_03580.
- 3-Oxo-OPC4-CoA => (+)-7-Isojasmonic acid CoA. (+)-7-Isojasmonic acid CoA + Acetyl-CoA <=> CoA + 3-Oxo-OPC4-CoA (R07899, EC 2.3.1.16). Catalysed by acetyl-CoA acyltransferase: EOJ32_03580.

This pathway is alpha-Linolenic acid metabolism - Paracoccus sp. Arc7-R13.
KEGG pathway parr00592
Class: Metabolism > Lipid metabolism
